# Aminoacyl-tRNA biosynthesis - Neisseria chenwenguii
KEGG pathway nei00970
Organism: Neisseria chenwenguii (Prokaryotes > Bacteria > Betaproteobacteria > Neisseria)
The steps and any description are KEGG's general ones. This genome's genes are matched to them by orthology.
Class: Genetic Information Processing > Translation

Reactions:
- L-Tyrosine => L-Tyrosyl-tRNA(Tyr). ATP + L-Tyrosine + tRNA(Tyr) <=> AMP + Diphosphate + L-Tyrosyl-tRNA(Tyr) (R02918, EC 6.1.1.1). Catalysed by tyrosyl-tRNA synthetase: BG910_07725.
- L-Alanine => L-Alanyl-tRNA. ATP + L-Alanine + tRNA(Ala) <=> AMP + Diphosphate + L-Alanyl-tRNA (R03038, EC 6.1.1.7). Catalysed by alanyl-tRNA synthetase: BG910_00140.
- L-Arginine => L-Arginyl-tRNA(Arg). ATP + L-Arginine + tRNA(Arg) <=> AMP + Diphosphate + L-Arginyl-tRNA(Arg) (R03646, EC 6.1.1.19). Catalysed by arginyl-tRNA synthetase: BG910_00650.
- L-Asparaginyl-tRNA(Asn) => L-Aspartyl-tRNA(Asn). L-Asparaginyl-tRNA(Asn) + L-Glutamate + Orthophosphate + ADP <=> L-Aspartyl-tRNA(Asn) + L-Glutamine + ATP + H2O (R04212, EC 6.3.5.6). Catalysed by aspartyl-tRNA(Asn)/glutamyl-tRNA(Gln) amidotransferase subunit A: BG910_11335; aspartyl-tRNA(Asn)/glutamyl-tRNA(Gln) amidotransferase subunit B: BG910_11315; aspartyl-tRNA(Asn)/glutamyl-tRNA(Gln) amidotransferase subunit C: BG910_11345.
- L-Cysteine => L-Cysteinyl-tRNA(Cys). ATP + L-Cysteine + tRNA(Cys) <=> AMP + Diphosphate + L-Cysteinyl-tRNA(Cys) (R03650, EC 6.1.1.16). Catalysed by cysteinyl-tRNA synthetase: BG910_04555.
- L-Glutamine => Glutaminyl-tRNA. ATP + L-Glutamine + tRNA(Gln) <=> AMP + Diphosphate + Glutaminyl-tRNA (R03652, EC 6.1.1.18). Catalysed by glutaminyl-tRNA synthetase: BG910_01035.
- Glutaminyl-tRNA => L-Glutamyl-tRNA(Gln). Glutaminyl-tRNA + L-Glutamate + Orthophosphate + ADP <=> L-Glutamyl-tRNA(Gln) + L-Glutamine + ATP + H2O (R03905, EC 6.3.5.7). Catalysed by aspartyl-tRNA(Asn)/glutamyl-tRNA(Gln) amidotransferase subunit A: BG910_11335; aspartyl-tRNA(Asn)/glutamyl-tRNA(Gln) amidotransferase subunit B: BG910_11315; aspartyl-tRNA(Asn)/glutamyl-tRNA(Gln) amidotransferase subunit C: BG910_11345.
- Glycine => Glycyl-tRNA(Gly). ATP + Glycine + tRNA(Gly) <=> AMP + Diphosphate + Glycyl-tRNA(Gly) (R03654, EC 6.1.1.14). Catalysed by glycyl-tRNA synthetase alpha chain: glyQ (BG910_03755); glycyl-tRNA synthetase beta chain: BG910_03785.
- L-Histidine => L-Histidyl-tRNA(His). ATP + L-Histidine + tRNA(His) <=> AMP + Diphosphate + L-Histidyl-tRNA(His) (R03655, EC 6.1.1.21). Catalysed by histidyl-tRNA synthetase: BG910_01635.
- L-Isoleucine => L-Isoleucyl-tRNA(Ile). ATP + L-Isoleucine + tRNA(Ile) <=> AMP + Diphosphate + L-Isoleucyl-tRNA(Ile) (R03656, EC 6.1.1.5). Catalysed by isoleucyl-tRNA synthetase: BG910_04325.
- L-Leucine => L-Leucyl-tRNA. ATP + L-Leucine + tRNA(Leu) <=> AMP + Diphosphate + L-Leucyl-tRNA (R03657, EC 6.1.1.4). Catalysed by leucyl-tRNA synthetase: BG910_04280.
- L-Lysine => L-Lysyl-tRNA. ATP + L-Lysine + tRNA(Lys) <=> AMP + Diphosphate + L-Lysyl-tRNA (R03658, EC 6.1.1.6). Catalysed by lysyl-tRNA synthetase, class II: lysS (BG910_07260).
- L-Methionine => L-Methionyl-tRNA. ATP + L-Methionine + tRNA(Met) <=> AMP + Diphosphate + L-Methionyl-tRNA (R03659, EC 6.1.1.10). Catalysed by methionyl-tRNA synthetase: BG910_05655.
- L-Methionyl-tRNA + 10-Formyltetrahydrofolate <=> Tetrahydrofolate + N-Formylmethionyl-tRNA (R03940, EC 2.1.2.9). Catalysed by methionyl-tRNA formyltransferase: BG910_05185, BG910_03065.
- L-Phenylalanine => L-Phenylalanyl-tRNA(Phe). ATP + L-Phenylalanine + tRNA(Phe) <=> AMP + Diphosphate + L-Phenylalanyl-tRNA(Phe) (R03660, EC 6.1.1.20). Catalysed by phenylalanyl-tRNA synthetase alpha chain: BG910_08210; phenylalanyl-tRNA synthetase beta chain: BG910_08225.
- L-Proline => L-Prolyl-tRNA(Pro). ATP + L-Proline + tRNA(Pro) <=> AMP + Diphosphate + L-Prolyl-tRNA(Pro) (R03661, EC 6.1.1.15). Catalysed by prolyl-tRNA synthetase: BG910_00755.
- L-Serine => L-Seryl-tRNA(Ser). ATP + L-Serine + tRNA(Ser) <=> AMP + Diphosphate + L-Seryl-tRNA(Ser) (R03662, EC 6.1.1.11). Catalysed by seryl-tRNA synthetase: BG910_01495.
- L-Threonine => L-Threonyl-tRNA(Thr). ATP + L-Threonine + tRNA(Thr) <=> AMP + Diphosphate + L-Threonyl-tRNA(Thr) (R03663, EC 6.1.1.3). Catalysed by threonyl-tRNA synthetase: BG910_08190.
- L-Tryptophan => L-Tryptophanyl-tRNA(Trp). ATP + L-Tryptophan + tRNA(Trp) <=> AMP + Diphosphate + L-Tryptophanyl-tRNA(Trp) (R03664, EC 6.1.1.2). Catalysed by tryptophanyl-tRNA synthetase: trpS (BG910_01030).
- L-Valine => L-Valyl-tRNA(Val). ATP + L-Valine + tRNA(Val) <=> AMP + Diphosphate + L-Valyl-tRNA(Val) (R03665, EC 6.1.1.9). Catalysed by valyl-tRNA synthetase: BG910_06995.
- L-Aspartate => L-Aspartyl-tRNA(Asp). tRNA(Asp) + L-Aspartate + ATP <=> L-Aspartyl-tRNA(Asp) + Diphosphate + AMP (R05577, EC 6.1.1.12). Catalysed by aspartyl-tRNA synthetase: BG910_09145.
- L-Glutamate => L-Glutamyl-tRNA(Glu). tRNA(Glu) + L-Glutamate + ATP <=> L-Glutamyl-tRNA(Glu) + Diphosphate + AMP (R05578, EC 6.1.1.17). Catalysed by glutamyl-tRNA synthetase: BG910_05635.
- L-Serine => L-Seryl-tRNA(Sec). ATP + L-Serine + tRNA(Sec) <=> AMP + Diphosphate + L-Seryl-tRNA(Sec) (R08218, EC 6.1.1.11). Catalysed by seryl-tRNA synthetase: BG910_01495.

Other genes on the map:
- BG910_07700: tRNA-Ala [K14218]
- BG910_11995: tRNA-Ala [K14218]
- BG910_04305: tRNA-Ala [K14218]
- BG910_07315: tRNA-Ala [K14218]
- BG910_05460: tRNA-Ala [K14218]
- BG910_09085: tRNA-Arg [K14219]
- BG910_07810: tRNA-Arg [K14219]
- BG910_01550: tRNA-Arg [K14219]
- BG910_03590: tRNA-Arg [K14219]
- BG910_07990: tRNA-Arg [K14219]
- BG910_02010: tRNA-Asn [K14220]
- BG910_04255: tRNA-Asp [K14221]
- BG910_04245: tRNA-Asp [K14221]
- BG910_09000: tRNA-Cys [K14222]
- BG910_10750: tRNA-Gln [K14223]
- BG910_10755: tRNA-Gln [K14223]
- BG910_10745: tRNA-Gln [K14223]
- BG910_01545: tRNA-Glu [K14224]
- BG910_07805: tRNA-Glu [K14224]
- BG910_01710: tRNA-Glu [K14224]
- BG910_08985: tRNA-Gly [K14225]
- BG910_08980: tRNA-Gly [K14225]
- BG910_08990: tRNA-Gly [K14225]
- BG910_05165: tRNA-Gly [K14225]
- BG910_08995: tRNA-Gly [K14225]
- BG910_03585: tRNA-His [K14226]
- BG910_05465: tRNA-Ile [K14227]
- BG910_07695: tRNA-Ile [K14227]
- BG910_04310: tRNA-Ile [K14227]
- BG910_12000: tRNA-Ile [K14227]
- BG910_00350: tRNA-Leu [K14228]
- BG910_03345: tRNA-Leu [K14228]
- BG910_10660: tRNA-Leu [K14228]
- BG910_09005: tRNA-Leu [K14228]
- BG910_00345: tRNA-Leu [K14228]
- BG910_08420: tRNA-Leu [K14228]
- BG910_06405: tRNA-Lys [K14229]
- BG910_04670: tRNA-Lys [K14229]
- BG910_08780: tRNA-Met [K14230]
- BG910_06885: tRNA-Met [K14230]
- BG910_07320: tRNA-Met [K14230]
- BG910_03715: tRNA-Phe [K14231]
- BG910_03595: tRNA-Pro [K14232]
- BG910_10475: tRNA-Pro [K14232]
- BG910_06945: tRNA-Pro [K14232]
- BG910_01460: tRNA-Ser [K14233]
- BG910_02300: tRNA-Ser [K14233]
- BG910_00355: tRNA-Ser [K14233]
- BG910_01450: tRNA-Ser [K14233]
- BG910_01455: tRNA-Ser [K14233]
- BG910_05160: tRNA-Thr [K14234]
- BG910_02365: tRNA-Thr [K14234]
- BG910_02370: tRNA-Thr [K14234]
- BG910_05150: tRNA-Trp [K14235]
- BG910_05170: tRNA-Tyr [K14236]
- BG910_04250: tRNA-Val [K14237]
- BG910_08185: tRNA-Val [K14237]
- BG910_04240: tRNA-Val [K14237]
